# Ubiquinone and other terpenoid-quinone biosynthesis - Thauera aromatica
KEGG pathway tak00130
Organism: Thauera aromatica (Prokaryotes > Bacteria > Betaproteobacteria > Thauera)
Projected from a reference pathway through KEGG orthologs, so not all of it need apply to this organism.
Class: Metabolism > Metabolism of cofactors and vitamins

Ubiquinone (UQ), also called coenzyme Q, and plastoquinone (PQ) are electron carriers in oxidative phosphorylation and photosynthesis, respectively. The quinoid nucleus of ubiquinone is derived from the shikimate pathway; 4-hydroxybenzoate is directly formed from chorismate in bacteria, while it can be formed from either chorismate or tyrosine in yeast. The following biosynthesis of terpenoid moiety involves reactions of prenylation, decarboxylation, and three hydroxylations alternating with three methylations. The order of these reactions are somewhat different between bacteria and yeast. Phylloquinone (vitamin K1), menaquinone (vitamin K2), and tocopherol (vitamin E) are fat-soluble vitamins. Phylloquinone is a compound present in all photosynthetic plants serving as a cofactor for photosystem I-mediated electron transport. Menaquinone is an obligatory component of the electron-transfer pathway in bacteria.

## Ubiquinone biosynthesis, prokaryotes, chorismate (+ polyprenyl-PP) => ubiquinol (module M00117, partly present)
(1) Chorismate <=> 4-Hydroxybenzoate. Reaction R01302. No gene is listed for this step.
(2) 4-Hydroxybenzoate + all-trans-Polyprenyl diphosphate => 4-Hydroxy-3-polyprenylbenzoate. all-trans-Polyprenyl diphosphate + 4-Hydroxybenzoate <=> 4-Hydroxy-3-polyprenylbenzoate + Diphosphate (R05000, EC 2.5.1.39). Catalysed by 4-hydroxybenzoate polyprenyltransferase: Tharo_0809.
(3) 4-Hydroxy-3-polyprenylbenzoate => 2-Polyprenylphenol. 2-Polyprenylphenol + CO2 <=> 4-Hydroxy-3-polyprenylbenzoate (R04985, EC 4.1.1.98). Catalysed by 4-hydroxy-3-polyprenylbenzoate decarboxylase: Tharo_0815; flavin prenyltransferase: Tharo_2539, Tharo_2782.
(4) 2-Polyprenylphenol => 2-Polyprenyl-6-hydroxyphenol. 2-Polyprenylphenol + NADPH + H+ + Oxygen <=> 2-Polyprenyl-6-hydroxyphenol + NADP+ + H2O (R08768, EC 1.14.13.240). Catalysed by 2-polyprenylphenol 6-hydroxylase: Tharo_0511.
(5) 2-Polyprenyl-6-hydroxyphenol => 2-Polyprenyl-6-methoxyphenol. 2-Polyprenyl-6-hydroxyphenol + S-Adenosyl-L-methionine <=> 2-Polyprenyl-6-methoxyphenol + S-Adenosyl-L-homocysteine (R08769, EC 2.1.1.222). Catalysed by 2-polyprenyl-6-hydroxyphenyl methylase / 3-demethylubiquinone-9 3-methyltransferase: Tharo_1880.
(6) 2-Polyprenyl-6-methoxyphenol => 2-Methoxy-6-all-trans-polyprenyl-1,4-benzoquinol. 2-Polyprenyl-6-methoxyphenol + Oxygen <=> 2-Methoxy-6-all-trans-polyprenyl-1,4-benzoquinol + H2O (R12658, EC 1.14.13.-). Catalysed by 2-octaprenyl-6-methoxyphenol hydroxylase: Tharo_2447.
(7) 2-Methoxy-6-all-trans-polyprenyl-1,4-benzoquinol => 5-Methoxy-2-methyl-3-(all-trans-polyprenyl)benzene-1,4-diol. S-Adenosyl-L-methionine + 2-Methoxy-6-all-trans-polyprenyl-1,4-benzoquinol <=> S-Adenosyl-L-homocysteine + 5-Methoxy-2-methyl-3-(all-trans-polyprenyl)benzene-1,4-diol (R09737, EC 2.1.1.201). Catalysed by demethylmenaquinone methyltransferase / 2-methoxy-6-polyprenyl-1,4-benzoquinol methylase: Tharo_0121.
(8) 5-Methoxy-2-methyl-3-(all-trans-polyprenyl)benzene-1,4-diol => 3-Demethylubiquinol. 5-Methoxy-2-methyl-3-(all-trans-polyprenyl)benzene-1,4-diol + Reduced acceptor + Oxygen <=> 3-Demethylubiquinol + Acceptor + H2O (R12067, EC 1.14.99.60). Catalysed by 3-demethoxyubiquinol 3-hydroxylase: Tharo_2337.
(9) 3-Demethylubiquinol => Ubiquinol. S-Adenosyl-L-methionine + 3-Demethylubiquinol <=> S-Adenosyl-L-homocysteine + Ubiquinol (R12657, EC 2.1.1.64). Catalysed by 2-polyprenyl-6-hydroxyphenyl methylase / 3-demethylubiquinone-9 3-methyltransferase: Tharo_1880.

## Further reactions
1,4-Dihydroxy-2-naphthoate + all-trans-Polyprenyl diphosphate => Demethylmenaquinol. all-trans-Polyprenyl diphosphate + 1,4-Dihydroxy-2-naphthoate <=> Demethylmenaquinol + Diphosphate + CO2 (R10757, EC 2.5.1.74). Catalysed by 1,4-dihydroxy-2-naphthoate polyprenyltransferase: Tharo_3197.
Demethylmenaquinol => Menaquinol. Demethylmenaquinol + S-Adenosyl-L-methionine <=> Menaquinol + S-Adenosyl-L-homocysteine (R09736, EC 2.1.1.163). Catalysed by demethylmenaquinone methyltransferase / 2-methoxy-6-polyprenyl-1,4-benzoquinol methylase: Tharo_0121.
Phylloquinone => Phylloquinol. Phylloquinone + NADH + H+ <=> Phylloquinol + NAD+ (R03816, EC 1.6.5.2). Catalysed by NAD(P)H dehydrogenase (quinone): Tharo_2510.
Links 2-Polyprenyl-3-methyl-6-methoxy-1,4-benzoquinone and 2-Polyprenyl-3-methyl-5-hydroxy-6-methoxy-1,4-benzoquinone. 2-Polyprenyl-3-methyl-6-methoxy-1,4-benzoquinone + Reduced acceptor + Oxygen <=> 2-Polyprenyl-3-methyl-5-hydroxy-6-methoxy-1,4-benzoquinone + Acceptor + H2O (R08775, EC 1.14.13.-). Catalysed by 3-demethoxyubiquinol 3-hydroxylase: Tharo_2337.
Menaquinone => Menaquinol. Menaquinone + H+ + NADH <=> Menaquinol + NAD+ (R02964, EC 1.6.5.2). Catalysed by NAD(P)H dehydrogenase (quinone): Tharo_2510.
4-Hydroxybenzoyl-CoA => 4-Hydroxybenzoate. 4-Hydroxybenzoyl-CoA + H2O <=> 4-Hydroxybenzoate + CoA (R01301, EC 3.1.2.23). Catalysed by 4-hydroxybenzoyl-CoA thioesterase: Tharo_1869, Tharo_0850.
2-Polyprenyl-6-methoxyphenol + Oxygen <=> 2-Polyprenyl-6-methoxy-1,4-benzoquinone + H2O (R08773, EC 1.14.13.-). Catalysed by 2-octaprenyl-6-methoxyphenol hydroxylase: Tharo_2447.
2-Polyprenyl-6-methoxy-1,4-benzoquinone + S-Adenosyl-L-methionine <=> 2-Polyprenyl-3-methyl-6-methoxy-1,4-benzoquinone + S-Adenosyl-L-homocysteine (R08774). Catalysed by demethylmenaquinone methyltransferase / 2-methoxy-6-polyprenyl-1,4-benzoquinol methylase: Tharo_0121.

## Compounds on the reference map, across all species
L-Tyrosine; 4-Hydroxybenzoate; p-Coumaroyl-CoA; Chorismate; Geranyl diphosphate; Geranylgeranyl diphosphate; Ubiquinol; trans-Cinnamate; Homogentisate; 4-Coumarate; Menaquinone; Isochorismate; 3-(4-Hydroxyphenyl)pyruvate; Phylloquinone; alpha-Tocopherol; gamma-Tocopherol; 2-Succinylbenzoate; 4-Hydroxybenzoyl-CoA; 2-Succinylbenzoyl-CoA; Phylloquinol; 1,4-Dihydroxy-2-naphthoate; (R)-3-(4-Hydroxyphenyl)lactate; 4-(beta-D-Glucosyloxy)benzoate; all-trans-Nonaprenyl diphosphate; Phytyl diphosphate; 2-Polyprenylphenol; (1R,6R)-6-Hydroxy-2-succinylcyclohexa-2,4-diene-1-carboxylate; Menaquinol; all-trans-Polyprenyl diphosphate; 4-Hydroxy-3-polyprenylbenzoate; Vitamin K1 epoxide; Spirodilactone; Geranylhydroquinone; 2-Phytyl-1,4-naphthoquinone; delta-Tocopherol; beta-Tocopherol; alpha-Tocotrienol; beta-Tocotrienol; gamma-Tocotrienol; delta-Tocotrienol; 1,4-Dihydroxy-2-naphthoyl-CoA; 2-Methyl-6-phytylquinol; 2,3-Dimethyl-5-phytylquinol; 2-Succinyl-5-enolpyruvyl-6-hydroxy-3-cyclohexene-1-carboxylate; Plastoquinol-9; Futalosine; Dehypoxanthine futalosine; Cyclic dehypoxanthine futalosine; 1,4-Dihydroxy-6-naphthoate; Shikonin; 2-Polyprenyl-6-hydroxyphenol; 2-Polyprenyl-6-methoxyphenol; 3,4-Dihydroxy-5-polyprenylbenzoate; 3-Methoxy-4-hydroxy-5-polyprenylbenzoate; 2-Methyl-6-solanyl-1,4-benzoquinol; Geranyl-hydroxybenzoate; 3''-Hydroxy-geranylhydroquinone; Deoxyshikonin; Dihydroechinofuran; Dihydroshikonofuran; Demethylmenaquinol; 2-Methoxy-6-all-trans-polyprenyl-1,4-benzoquinol; 5-Methoxy-2-methyl-3-(all-trans-polyprenyl)benzene-1,4-diol; 2,3-Epoxymenaquinone; 6-Geranylgeranyl-2-methylbenzene-1,4-diol; 6-Geranylgeranyl-2,3-dimethylbenzene-1,4-diol; 3-[(1-Carboxyvinyl)oxy]benzoate; 6-Amino-6-deoxyfutalosine; Demethylphylloquinol; 3-Demethylubiquinol; 2-Carboxy-1,4-naphthoquinone

## Related pathways
Oxidative phosphorylation; Phenylalanine, tyrosine and tryptophan biosynthesis; Terpenoid backbone biosynthesis
